Phosphate and sulfur in Nocardioides lianchengensis CGMCC 4 6858
Subsystem of EMBL GEMs Nocardioides lianchengensis CGMCC 4 6858, a genome-scale metabolic model of Nocardioides lianchengensis CGMCC 4 6858. It holds 7 reactions and 1 gene.
The model file names no subsystems; reactions are grouped by the subsystem or pathway that their identifiers have in BiGG, VMH, KEGG or MetaCyc, so a group may be only a fragment of its pathway.

- O2 + Ethanesulfonate + Flavin mononucleotide reduced → Acetaldehyde + FMN + H+ + H2O + Sulfite in the cytosol. FMN dependent monooxygenase  ethanesulfonate, encoded by WP_090858701.1.
- Methanesulfonate + O2 + Flavin mononucleotide reduced → Formaldehyde + FMN + H+ + H2O + Sulfite in the cytosol. FmnRD dependent monooxygenase  methanesulfonate, encoded by WP_090858701.1.
- O2 + Butanesulfonate + Flavin mononucleotide reduced → Butanal + FMN + H+ + H2O + Sulfite in the cytosol. FMN dependent monooxygenase  butanesulfonate, encoded by WP_090858701.1.
- O2 + Flavin mononucleotide reduced + Hexanesulfonate → FMN + H+ + H2O + Sulfite + Hexanal in the cytosol. FMN dependent monooxygenase  hexanesulfonate, encoded by WP_090858701.1.
- O2 + Taurine + Flavin mononucleotide reduced → FMN + H+ + H2O + Sulfite + Aminoacetaldehyde in the cytosol. FMN dependent monooxygenase  taurine, encoded by WP_090858701.1.
- O2 + Flavin mononucleotide reduced + Sulfoacetate → FMN + Glyoxylate + H+ + H2O + Sulfite in the cytosol. FMN dependent monooxygenase  sulfoacetate, encoded by WP_090858701.1.
- O2 + Flavin mononucleotide reduced + Isethionate → FMN + Glycolaldehyde + H+ + H2O + Sulfite in the cytosol. FMN dependent monooxygenase  isethionate, encoded by WP_090858701.1.